Organism: Chryseobacterium taeanense. Proteins placed by automatic annotation (unreviewed entries).

Sub-pathway: D-glyceraldehyde 3-phosphate and beta-D-fructose 6-phosphate from D-ribose 5-phosphate and D-xylulose 5-phosphate (non-oxidative stage)
Step 2 of 3: transaldolase (EC 2.2.1.2). Genes: tal (SAMN05421846_102294, A0A1G8FV95)
  D-sedoheptulose 7-phosphate + D-glyceraldehyde 3-phosphate = D-erythrose 4-phosphate + beta-D-fructose 6-phosphate [RHEA:17053]

Sub-pathway: D-ribulose 5-phosphate from D-glucose 6-phosphate (oxidative stage)
Step 1 of 3: glucose-6-phosphate dehydrogenase (NADP(+)) (EC 1.1.1.49); glucose-6-phosphate dehydrogenase [NAD(P)(+)] (EC 1.1.1.363). Genes: zwf (SAMN05421846_10269, A0A1G8FAP8)
  D-glucose 6-phosphate + NADP(+) = 6-phospho-D-glucono-1,5-lactone + NADPH + H(+) [RHEA:15841]
Step 2 of 3: 6-phosphogluconolactonase (EC 3.1.1.31). Genes: pgl (SAMN05421846_10270, A0A1G8FAV8)
  6-phospho-D-glucono-1,5-lactone + H2O = 6-phospho-D-gluconate + H(+) [RHEA:12556]
Step 3 of 3: phosphogluconate dehydrogenase (NADP(+)-dependent, decarboxylating) (EC 1.1.1.44). Genes: SAMN05421846_10268 (A0A1G8FAP4)
  6-phospho-D-gluconate + NADP(+) = D-ribulose 5-phosphate + CO2 + NADPH [RHEA:10116]

Pathway: pentose phosphate pathway (carbohydrate degradation) in Chryseobacterium taeanense.
